Organism: Photinus pyralis. Proteins placed by automatic annotation (unreviewed entries).

Sub-pathway: (S)-3-hydroxy-3-methylglutaryl-CoA from 3-isovaleryl-CoA
Step 1 of 3: isovaleryl-CoA dehydrogenase (EC 1.3.8.4); short-chain acyl-CoA dehydrogenase (EC 1.3.8.1). Genes: PPYR_01662 (A0A1Y1L2B8)
  3-methylbutanoyl-CoA + oxidized [electron-transfer flavoprotein] + H(+) = 3-methylbut-2-enoyl-CoA + reduced [electron-transfer flavoprotein] [RHEA:12276]
  butanoyl-CoA + oxidized [electron-transfer flavoprotein] + H(+) = (2E)-butenoyl-CoA + reduced [electron-transfer flavoprotein] [RHEA:24004]
  pentanoyl-CoA + oxidized [electron-transfer flavoprotein] + H(+) = (2E)-pentenoyl-CoA + reduced [electron-transfer flavoprotein] [RHEA:43456]
  hexanoyl-CoA + oxidized [electron-transfer flavoprotein] + H(+) = (2E)-hexenoyl-CoA + reduced [electron-transfer flavoprotein] [RHEA:43464]
Step 1 of 3: isovaleryl-CoA dehydrogenase (EC 1.3.8.4); short-chain acyl-CoA dehydrogenase (EC 1.3.8.1). Genes: PPYR_01661 (A0A5N4B501)
  3-methylbutanoyl-CoA + oxidized [electron-transfer flavoprotein] + H(+) = 3-methylbut-2-enoyl-CoA + reduced [electron-transfer flavoprotein] [RHEA:12276]
  hexanoyl-CoA + oxidized [electron-transfer flavoprotein] + H(+) = (2E)-hexenoyl-CoA + reduced [electron-transfer flavoprotein] [RHEA:43464]
  butanoyl-CoA + oxidized [electron-transfer flavoprotein] + H(+) = (2E)-butenoyl-CoA + reduced [electron-transfer flavoprotein] [RHEA:24004]
  pentanoyl-CoA + oxidized [electron-transfer flavoprotein] + H(+) = (2E)-pentenoyl-CoA + reduced [electron-transfer flavoprotein] [RHEA:43456]
Step 2 of 3: methylcrotonoyl-CoA carboxylase (EC 6.4.1.4). Genes: PPYR_00696 (A0A1Y1L613)
  3-methylbut-2-enoyl-CoA + hydrogencarbonate + ATP = 3-methyl-(2E)-glutaconyl-CoA + ADP + phosphate + H(+) [RHEA:13589]

Pathway: L-leucine degradation (amino-acid degradation) in Photinus pyralis.
